Aminobenzoate degradation - Corynebacterium bovis
KEGG pathway cbov00627
Organism: Corynebacterium bovis (Prokaryotes > Bacteria > Actinomycetota > Corynebacterium)
Derived from the reference map by orthology, which does not show that the pathway is active here.
Only part of this genome's gene assignments is listed here.
Class: Metabolism > Xenobiotics biodegradation and metabolism

Reactions:
  Benzoyl phosphate => Benzoate. Benzoyl phosphate + H2O <=> Benzoate + Orthophosphate (R01421, EC 3.6.1.7). Catalysed by acylphosphatase: yccX (CBOVI_04390).
  Parathion => Paraoxon. Parathion + [Reduced NADPH---hemoprotein reductase] + Oxygen <=> Paraoxon + [Oxidized NADPH---hemoprotein reductase] + Sulfur + H2O (R05259, EC 1.14.14.1). Catalysed by cytochrome P450 / NADPH-cytochrome P450 reductase: CBOVI_09165.
  Phenol => Catechol. Phenol + Oxygen + NADPH + H+ <=> Catechol + NADP+ + H2O (R00815, EC 1.14.13.7). Catalysed by phenol 2-monooxygenase (NADPH): pcpB (CBOVI_08900).
  Crotonoyl-CoA => (S)-3-Hydroxybutanoyl-CoA. (S)-3-Hydroxybutanoyl-CoA <=> Crotonoyl-CoA + H2O (R03026, EC 4.2.1.17). Catalysed by enoyl-CoA hydratase: echA8 (CBOVI_08400).
